incomplete reductive TCA cycle in Chondrus crispus
Subsystem of ccrgem Chondrus 1.3, a genome-scale metabolic model of Chondrus crispus. It holds 5 reactions and 20 genes.

1. malate dehydrogenase, mitochondrial precursor
   (S)-malate + NAD+ ⇌ H+ + NADH + oxaloacetate  (cytosol)
   Genes: (CHC_T00009350001_1) or (CHC_T00008600001_1) or (CHC_T00008733001_1) or (CHC_T00009173001_1) or (CHC_T00009292001_1) or (CHC_T00008733001)

2. Pyruvate:carbon-dioxide ligase (ADP-forming)
   hydrogencarbonate + ATP + pyruvate → phosphate + H+ + ADP + oxaloacetate  (cytosol)
   Genes: CHC_T00009426001_1

3. fumarate hydratase precursor
   (S)-malate ⇌ fumarate + H2O  (cytosol)
   Genes: (CHC_T00008951001_1) or (CHC_T00008951001)

4. Succinate:CoA ligase (ADP-forming)
   ATP + CoA + succinate ⇌ ADP + phosphate + succinyl-CoA  (cytosol)
   Genes: (CHC_T00008602001_1) or (CHC_T00009212001_1)

5. pyruvate oxidoreductase
   CoA + pyruvate + 2 an oxidized ferredoxin [iron-sulfur] cluster ⇌ acetyl-CoA + H+ + 2 a reduced ferredoxin [iron-sulfur] cluster + CO2  (cytosol)
   Genes: (CHC_T00008442001_1) or (CHC_T00003376001_1) or (CHC_T00001730001_1) or (CHC_T00008758001_1) or (CHC_T00001454001_1) or (CHC_T00000866001_1) or (CHC_T00000865001_1) or (CHC_T00003402001_1) or (CHC_T00009061001_1)